A KEGG organism pathway
Organism: Methylobacterium indicum (Prokaryotes > Bacteria > Alphaproteobacteria > Methylobacterium)
Projected from a reference pathway through KEGG orthologs, so not all of it need apply to this organism.

[Interactions and regulation (reference wiring, genes placed by orthology)]
- dnaA induces expression of mvi_09410 [gcrA], mvi_40890 [podJ] and alr_2.
- mvi_40890 [podJ] binds mvi_50830 [pleC]/mvi_57580 [pleC].
- mvi_50830 [pleC]/mvi_57580 [pleC] activates pleD by phosphorylation.
- mvi_50830 [pleC]/mvi_57580 [pleC] inhibits celR1 by dephosphorylation.
- mvi_50830 [pleC]/mvi_57580 [pleC] binds mvi_39100 [divJ].
- celR1 inhibits mvi_00230 [cckA].
- mvi_00230 [cckA] activates mvi_10450 [chpT] by phosphorylation.
- mvi_10450 [chpT] activates mvi_10390 [ctrA] by phosphorylation.
- mvi_10450 [chpT] inhibits mvi_10990 [cpdR] by phosphorylation.
- mvi_10390 [ctrA] induces expression of celR1, ftsQ, ftsZ, ftsA, ftsW, murG/mvi_56310 [murG], ccrM, mvi_03340 [flp]/mvi_52290 [flp], pleD, mvi_43890 [dgcB] and rcdA.
- mvi_10390 [ctrA] represses expression of mvi_40890 [podJ].
- mvi_39100 [divJ] activates celR1 and pleD by phosphorylation.
- mvi_09410 [gcrA] induces expression of mvi_10390 [ctrA], mvi_40890 [podJ] and mvi_50830 [pleC]/mvi_57580 [pleC].
- mvi_09410 [gcrA] represses expression of alr_2.
- lon/mvi_20200 [lon]/mvi_21820 [lon] inhibits ccrM.
- The complex of clpP2/clpP1 + clpX inhibits mvi_10390 [ctrA].
- The complex of clpP2/clpP1 + clpX inhibits mvi_10990 [cpdR].

[Genes]
- lon (mvi_09620): Lon protease [K01338; EC 3.4.21.53]
- mvi_20200: hypothetical protein [K01338; EC 3.4.21.53]
- mvi_21820: hypothetical protein [K01338; EC 3.4.21.53]
- clpP2 (mvi_09600): ATP-dependent Clp protease proteolytic subunit 2 [K01358; EC 3.4.21.92]
- clpP1 (mvi_65050): ATP-dependent Clp protease proteolytic subunit 1 [K01358; EC 3.4.21.92]
- dnaA (mvi_39730): chromosomal replication initiator protein DnaA [K02313]
- alr_2 (mvi_19570): replicative DNA helicase [K02314; EC 5.6.2.3]
- pleD (mvi_09460): PleD family two-component system response regulator [K02488; EC 2.7.7.65]
- murG (mvi_37530): UDP-N-acetylglucosamine--N-acetylmuramyl-(pentapeptide) pyrophosphoryl-undecaprenol N-acetylglucosamine transferase [K02563; EC 2.4.1.227]
- mvi_56310: hypothetical protein [K02563; EC 2.4.1.227]
- mvi_03340: hypothetical protein [K02651]
- mvi_52290: fimbrial protein [K02651]
- ftsZ (mvi_37600): cell division protein FtsZ [K03531]
- clpX (mvi_09610): ATP-dependent Clp protease ATP-binding subunit ClpX [K03544]
- ftsW (mvi_37520): cell division protein FtsW [K03588; EC 2.4.99.28]
- ftsQ (mvi_37580): cell division protein FtsQ [K03589]
- ftsA (mvi_37590): cell division protein FtsA [K03590]
- mvi_50830: signal transduction histidine kinase [K07716; EC 2.7.13.3]
- mvi_57580: two-component sensor histidine kinase [K07716; EC 2.7.13.3]
- mvi_39100: PAS domain-containing sensor histidine kinase [K11357; EC 2.7.13.3]
- celR1 (mvi_09450): response regulator [K11443]
- mvi_40520: zinc metalloprotease [K11749; EC 3.4.24.-]
- ccrM (mvi_16700): methyltransferase [K13581; EC 2.1.1.72]
- mvi_40890: localization factor PodJL [K13582]
- mvi_09410: GcrA cell cycle regulator [K13583]
- mvi_10390: DNA-binding response regulator [K13584]
- mvi_00230: signal transduction histidine kinase [K13587; EC 2.7.13.3]
- mvi_10450: histidine phosphotransferase [K13588]
- mvi_10990: response regulator [K13589]
- mvi_43890: diguanylate cyclase [K13590; EC 2.7.7.65]
- rcdA (mvi_32770): regulator of CtrA degradation [K13592]
- mvi_39080: cyclic-di-GMP phosphodiesterase, flagellum assembly factor TipF [K13593]

The pathway described above: Cell cycle - Caulobacter - Methylobacterium indicum
KEGG pathway mind04112
Class: Cellular Processes > Cell growth and death
